Glycogen biosynthesis in Pigmentiphaga litoralis

Class: Glycan biosynthesis. Proteins placed by automatic annotation (unreviewed entries).

Member: starch synthase (EC 2.4.1.21). Genes: glgA (FHW18_002433, A0A7Y9LM20)
  [(1->4)-alpha-D-glucosyl](n) + ADP-alpha-D-glucose = [(1->4)-alpha-D-glucosyl](n+1) + ADP + H(+) [RHEA:18189]
Other members. Genes: glgB (FHW18_002436, A0A7Y9IU67)
